A KEGG organism pathway
Organism: Neomonachus schauinslandi (Hawaiian monk seal) (Eukaryotes > Animals > Mammals > Carnivora)
Derived from the reference map by orthology, which does not show that the pathway is active here.

Reaction sequence 1
1) [Protein]-L-serine => (Xyl)1 (Ser)1. UDP-D-xylose + [Protein]-L-serine <=> UDP + G00154 (R05925, EC 2.4.2.26). Catalysed by protein xylosyltransferase: XYLT1 (110587835), XYLT2 (110592880).
2) (Xyl)1 (Ser)1 => (Gal)1 (Xyl)1 (Ser)1. UDP-D-galactose + G00154 <=> UDP + G00155 (R05926, EC 2.4.1.133). Catalysed by xylosylprotein 4-beta-galactosyltransferase: B4GALT7 (110590922).
3) (Gal)1 (Xyl)1 (Ser)1 => (Gal)2 (Xyl)1 (Ser)1. UDP-D-galactose + G00155 <=> UDP + G00156 (R05927, EC 2.4.1.134). Catalysed by galactosylxylosylprotein 3-beta-galactosyltransferase: B3GALT6 (110575332).
4) (Gal)2 (Xyl)1 (Ser)1 => (Gal)2 (GlcA)1 (Xyl)1 (Ser)1. UDP-D-glucuronate + G00156 <=> UDP + G00157 (R05928, EC 2.4.1.135). Catalysed by galactosylgalactosylxylosylprotein 3-beta-glucuronosyltransferase 3: B3GAT3 (110575899).

Reaction sequence 2
1) (Gal)2 (GlcA)1 (Xyl)1 (Ser)1 => (Gal)2 (GlcA)1 (GlcNAc)1 (Xyl)1 (Ser)1. UDP-N-acetyl-D-glucosamine + G00157 <=> UDP + G00162 (R05930, EC 2.4.1.223). Catalysed by alpha-1,4-N-acetylglucosaminyltransferase EXTL2: EXTL2 (110580622); alpha-1,4-N-acetylglucosaminyltransferase EXTL3: EXTL3 (110588579).
2) (Gal)2 (GlcA)1 (GlcNAc)1 (Xyl)1 (Ser)1 => (Gal)2 (GlcA)2 (GlcNAc)1 (Xyl)1 (Ser)1. UDP-D-glucuronate + G00162 <=> UDP + G00163 (R05935, EC 2.4.1.225). Catalysed by glucuronyl/N-acetylglucosaminyl transferase EXT1: EXT1 (110579220); glucuronyl/N-acetylglucosaminyl transferase EXT2: EXT2 (110576283).
3) (Gal)2 (GlcA)2 (GlcNAc)1 (Xyl)1 (Ser)1 => (Gal)2 (GlcA)2 (GlcNAc)2 (Xyl)1 (Ser)1. UDP-N-acetyl-D-glucosamine + G00163 <=> UDP + G00164 (R05936, EC 2.4.1.224). Catalysed by alpha-1,4-N-acetylglucosaminyltransferase EXTL1: EXTL1 (110574778); alpha-1,4-N-acetylglucosaminyltransferase EXTL3: EXTL3.

Further reactions
  G00164 + UDP-D-glucuronate <=> G00165 + UDP (R10138, EC 2.4.1.225). Catalysed by glucuronyl/N-acetylglucosaminyl transferase EXT1: EXT1; glucuronyl/N-acetylglucosaminyl transferase EXT2: EXT2.
  G00165 + UDP-N-acetyl-D-glucosamine <=> G13062 + UDP (R10139, EC 2.4.1.224). Catalysed by glucuronyl/N-acetylglucosaminyl transferase EXT1: EXT1; glucuronyl/N-acetylglucosaminyl transferase EXT2: EXT2.

Other genes on the map
  HS3ST1 (110569684): [heparan sulfate]-glucosamine 3-sulfotransferase 1 [K01024; EC 2.8.2.23]
  GLCE (110583927): heparosan-N-sulfate-glucuronate 5-epimerase [K01793; EC 5.1.3.17]
  HS2ST1 (110580312): heparan sulfate 2-O-sulfotransferase HS2ST1 [K02513; EC 2.8.2.-]
  HS6ST1 (110585676): heparan sulfate 6-O-sulfotransferase HS6ST1 [K02514; EC 2.8.2.-]
  NDST1 (110590150): heparan sulfate N-deacetylase/N-sulfotransferase NDST1 [K02576; EC 3.5.1.-, 2.8.2.8]
  NDST2 (110589140): heparan sulfate N-deacetylase/N-sulfotransferase NDST2 [K02577; EC 3.5.1.-, 2.8.2.8]
  110575484: heparan sulfate N-deacetylase/N-sulfotransferase NDST3 [K02578; EC 3.5.1.-, 2.8.2.8]
  110575489: heparan sulfate N-deacetylase/N-sulfotransferase NDST4 [K02579; EC 3.5.1.-, 2.8.2.8]
  HS3ST2 (110577492): [heparan sulfate]-glucosamine 3-sulfotransferase 2 [K07808; EC 2.8.2.29]
  110584470: [heparan sulfate]-glucosamine 3-sulfotransferase 3 [K07809; EC 2.8.2.30]
  HS3ST3A1 (110584670): [heparan sulfate]-glucosamine 3-sulfotransferase 3 [K07809; EC 2.8.2.30]
  HS6ST2 (110575400): heparan sulfate 6-O-sulfotransferase HS6ST2 [K08102; EC 2.8.2.-]
  HS6ST3 (110585896): heparan sulfate 6-O-sulfotransferase HS6ST3 [K08103; EC 2.8.2.-]
  HS3ST5 (110583621): [heparan sulfate]-glucosamine 3-sulfotransferase 5 [K08104; EC 2.8.2.23]

The pathway described above: Glycosaminoglycan biosynthesis - heparan sulfate / heparin - Neomonachus schauinslandi (Hawaiian monk seal)
KEGG pathway nsu00534
Class: Metabolism > Glycan biosynthesis and metabolism

Heparan sulfate (HS) and heparin (Hep) are glycosaminoglycans with repeating disaccharide units that consist of alternating residues of alpha-D-glucosamine (GlcN) and uronic acid, the latter being either beta-D-glucuronic acid (GlcA) or alpha-L-iduronic acid (IdoA). In these sugar residues, sulfation modification may be performed at various positions. Structural studies show that Hep possesses a higher degree of sulfation than HS. The biosynthesis of HS/Hep occurs with the addition of the first GlcNAc residue by EXTL3 glycosyltransferase after completion of tetrasaccharide linkage region attached to serine residue of a core protein. The chain polymeraization is then catalyzed by EXT1 and EXT2 transferases. As the chain polymerizes, HS/Hep undergoes a series of modification reactions including N-deacetylation, N-sulfation, epimerization, and subsequently O-sulfation. As final products of biosynthesis, HS is present in the form of hepran sulfate proteoglycan (HSPG) whereas Hep exists as a sugar chain without a core protein. The proteoglycan families with HS, as well as CS (chondroitin sulfate), DS (dermatan sulfate), and KS (keratan sulfate), are composed of two main types depending on the subcellular locations: cell membrane and extracellular matrix. HS/Hep has been shown to bind to a variety of molecules, such as growth factors, chemokines, morphogens, and extracellular matrix components.

Modules complete in this genome
  Glycosaminoglycan biosynthesis, linkage tetrasaccharide (M00057)
  Glycosaminoglycan biosynthesis, heparan sulfate backbone (M00059)
